Pantothenate/CoA biosynthesis in Thermomonospora curvata DSM 43183

Genome GCF_000024385.1 (Actinomycetota); 8 of 13 orthologous groups present.

- PanB, Ketopantoate hydroxymethyltransferase (COG0413; EC 2.1.2.11): TCUR_RS15335 (WP_012853439.1, 288 aa)
  (6R)-5,10-methylene-5,6,7,8-tetrahydrofolate + 3-methyl-2-oxobutanoate + H2O = 2-dehydropantoate + (6S)-5,6,7,8-tetrahydrofolate
- PanD, Aspartate 1-decarboxylase (COG0853; EC 4.1.1.11): TCUR_RS01785 (WP_012850750.1, 135 aa), TCUR_RS22070 (WP_012854796.1, 150 aa)
  L-aspartate + H(+) = beta-alanine + CO2
- GadA, Aspartate 1-decarboxylase (COG0076; EC 4.1.1.11): TCUR_RS12510 (WP_012852876.1, 460 aa), TCUR_RS12665 (WP_012852906.1, 468 aa), TCUR_RS19475 (WP_012854274.1, 478 aa)
  L-aspartate + H(+) = beta-alanine + CO2
- PanC, Pantothenate synthetase (pantoate--beta-alanine ligase, AMP-forming) (COG0414; EC 6.3.2.1): TCUR_RS22075 (WP_012854797.1, 287 aa)
  (R)-pantoate + beta-alanine + ATP = (R)-pantothenate + AMP + diphosphate + H(+)
- CoaA, Pantothenate kinase (COG1072; EC 2.7.1.33): TCUR_RS20985 (WP_012854584.1, 312 aa)
  (R)-pantothenate + ATP = (R)-4'-phosphopantothenate + ADP + H(+)
- CoaBC, Phosphopantothenoylcysteine synthetase (COG0452; EC 4.1.1.36;EC 6.3.2.5): TCUR_RS10275 (WP_012852427.1, 184 aa), TCUR_RS14820 (WP_012853331.1, 400 aa)
  N-[(R)-4-phosphopantothenoyl]-L-cysteine + H(+) = (R)-4'-phosphopantetheine + CO2; (R)-4'-phosphopantothenate + L-cysteine + CTP = N-[(R)-4-phosphopantothenoyl]-L-cysteine + CMP + diphosphate + H(+)
- CoaD, Phosphopantetheine adenylyltransferase (COG0669; EC 2.7.7.3): TCUR_RS16925 (WP_012853758.1, 160 aa)
  (R)-4'-phosphopantetheine + ATP + H(+) = 3'-dephospho-CoA + diphosphate
- CoaE, Dephospho-CoA kinase (COG0237; EC 2.7.1.24): TCUR_RS14040 (WP_012853176.1, 200 aa)
  3'-dephospho-CoA + ATP = ADP + CoA + H(+)
Not found in this genome: PanE (COG1893), aPPS (COG1701), PanK (COG5146), PoK (COG1829), CAB4 (COG1019)
